One subsystem of Gut microbiome atlas model msp_1105, a genome-scale metabolic model of unclassified Oscillospiraceae (metagenomic species pangenome msp_1105): 3 reactions.
The model file names no subsystems; reactions are grouped by the subsystem or pathway that their identifiers have in BiGG, VMH, KEGG or MetaCyc, so a group may be only a fragment of its pathway.

1. 3-Deoxy-D-manno-octulosonate-8-phosphate 8-phosphohydrolase, EC 3.1.3.45
   H2O + 3-Deoxy-D-manno-octulosonate8-phosphate -> Phosphate + H+ + KDO  (cytosol)

2. 3-deoxy-D-manno-octulosonic acid transferase, EC 2.-.-.-
   CMP-KDO + Lipid IV(A) <-> CMP + KDO-lipid IV(A)  (cytosol)

3. 3-deoxy-D-manno-octulosonic acid transferase, EC 2.-.-.-
   CMP-KDO + KDO-lipid IV(A) <-> CMP + kdo2-lipid iva  (cytosol)

Subsystem: Lipopolysaccharide biosynthesis